Organism: Dianthus caryophyllus
Source: PlantRegMap
Method: promoter scan with the factor's binding motif, no further support

Genes with the motif in their promoter (1427):
Dca45316, Dca36612, Dca59154, Dca60925, Dca61701, Dca59874, Dca52997, Dca21230, Dca17177, Dca18468, Dca26995, Dca43860, Dca61155, Dca1338, Dca4567, Dca5216, Dca2277, Dca40007, Dca46631, Dca8992, Dca28743, Dca20259, Dca14397, Dca35907, Dca48399,
Dca20803, Dca6990, Dca12318, Dca59876, Dca17069, Dca8728, Dca23510, Dca43508, Dca18241, Dca4712, Dca26207, Dca207, Dca20781, Dca28643, Dca53185, Dca41290, Dca61025, Dca2432, Dca42025, Dca59889, Dca43677, Dca45439, Dca62269, Dca38939, Dca5830,
Dca40773, Dca23831, Dca14055, Dca29790, Dca19271, Dca52337, Dca57190, Dca38588, Dca4748, Dca27478, Dca15970, Dca58438, Dca9931, Dca30326, Dca59093, Dca22647, Dca2812, Dca47851, Dca33992, Dca9028, Dca53252, Dca10436, Dca51954, Dca61008, Dca23504,
Dca31233, Dca30275, Dca58919, Dca841, Dca41275, Dca9965, Dca30082, Dca32589, Dca60812, Dca47769, Dca513, Dca10470, Dca42580, Dca28165, Dca27728, Dca54324, Dca61226, Dca41458, Dca53957, Dca22764, Dca14993, Dca42084, Dca48573, Dca34052, Dca61863,
Dca13542, Dca28085, Dca11946, Dca16538, Dca5597, Dca36664, Dca25845, Dca23740, Dca46911, Dca21083, Dca14703, Dca59460, Dca20317, Dca24980, Dca36252, Dca41997, Dca22898, Dca27836, Dca35833, Dca31601, Dca30126, Dca31151, Dca16926, Dca11240, Dca42604,
Dca54423, Dca45040, Dca27982, Dca59464, Dca11790, Dca44592, Dca19531, Dca55747, Dca41289, Dca34826, Dca31166, Dca41108, Dca7403, Dca3104, Dca891, Dca34043, Dca21701, Dca19830, Dca20434, Dca1913, Dca5745, Dca14100, Dca12366, Dca39536, Dca59001,
Dca49538, Dca6805, Dca15080, Dca44863, Dca52850, Dca61607, Dca24551, Dca6607, Dca62270, Dca50695, Dca11632, Dca13868, Dca49088, Dca45998, Dca36136, Dca22327, Dca42727, Dca5511, Dca9298, Dca20524, Dca46893, Dca7313, Dca12312, Dca13353, Dca13521,
Dca54659, Dca61857, Dca12762, Dca8796, Dca59341, Dca4744, Dca47604, Dca47771, Dca24307, Dca10590, Dca40234, Dca18931, Dca17762, Dca14217, Dca37724, Dca37296, Dca27970, Dca7491, Dca46703, Dca29039, Dca4919, Dca6307, Dca42195, Dca62527, Dca50191,
Dca58158, Dca33090, Dca55044, Dca23505, Dca30179, Dca51494, Dca7666, Dca21354, Dca29264, Dca29948, Dca37342, Dca51688, Dca19775, Dca38726, Dca36885, Dca36696, Dca33889, Dca28848, Dca39717, Dca61535, Dca40094, Dca42208, Dca30364, Dca7914, Dca42718,
Dca55284, Dca46332, Dca28497, Dca17303, Dca57878, Dca8707, Dca2033, Dca44885, Dca54664, Dca51515, Dca36918, Dca60974, Dca36102, Dca21606, Dca62526, Dca10111, Dca5244, Dca1726, Dca36909, Dca18881, Dca42417, Dca18844, Dca38674, Dca28955, Dca56382,
Dca38100, Dca29295, Dca24088, Dca55076, Dca12810, Dca44177, Dca29496, Dca22052, Dca49501, Dca33291, Dca23484, Dca40587, Dca62021, Dca36261, Dca5716, Dca6956, Dca13107, Dca61690, Dca49577, Dca45320, Dca11707, Dca60639, Dca51387, Dca34585, Dca52795,
Dca2196, Dca10200, Dca52140, Dca51964, Dca27549, Dca37415, Dca11572, Dca41736, Dca55126, Dca48455, Dca37093, Dca37826, Dca1101, Dca35875, Dca11266, Dca29398, Dca40720, Dca41824, Dca5788, Dca13655, Dca53452, Dca49112, Dca48834, Dca41267, Dca56762,
Dca6301, Dca51192, Dca33463, Dca24609, Dca35548, Dca23735, Dca17785, Dca52258, Dca10430, Dca8776, Dca26510, Dca19611, Dca38040, Dca57610, Dca35888, Dca35150, Dca5164, Dca20207, Dca873, Dca48672, Dca55351, Dca10505, Dca61488, Dca59609, Dca28754,
Dca25755, Dca10789, Dca19133, Dca50478, Dca15870, Dca38068, Dca38587, Dca12654, Dca2865, Dca29430, Dca52556, Dca50901, Dca13630, Dca37601, Dca43417, Dca40662, Dca34967, Dca42088, Dca9552, Dca38249, Dca27108, Dca52653, Dca44526, Dca62293, Dca33137,
Dca8875, Dca6370, Dca24550, Dca58396, Dca44443, Dca25503, Dca53480, Dca11549, Dca5361, Dca34055, Dca26525, Dca51331, Dca15951, Dca26563, Dca60568, Dca32280, Dca57893, Dca55839, Dca3059, Dca23950, Dca48323, Dca29375, Dca37992, Dca51542, Dca19317,
Dca28746, Dca23627, Dca29959, Dca31773, Dca26184, Dca39052, Dca20003, Dca46199, Dca24991, Dca59890, Dca5213, Dca17217, Dca28958, Dca19493, Dca14780, Dca43890, Dca27760, Dca36270, Dca37131, Dca48008, Dca50572, Dca57289, Dca61853, Dca37969, Dca24827,
Dca51728, Dca60276, Dca13879, Dca49447, Dca216, Dca44432, Dca16550, Dca61585, Dca18362, Dca54505, Dca56978, Dca26314, Dca34166, Dca57754, Dca58524, Dca8981, Dca58030, Dca39685, Dca19159, Dca28895, Dca45224, Dca26496, Dca45620, Dca41681, Dca54455,
Dca46463, Dca21691, Dca2216, Dca57415, Dca14158, Dca1613, Dca50060, Dca55071, Dca30488, Dca6078, Dca38319, Dca14547, Dca58419, Dca46621, Dca11445, Dca32385, Dca10637, Dca57876, Dca36897, Dca23192, Dca122, Dca28120, Dca26, Dca43416, Dca28584,
Dca35056, Dca25750, Dca20997, Dca7064, Dca6271, Dca41404, Dca21711, Dca27821, Dca60259, Dca13509, Dca36438, Dca34780, Dca53299, Dca44853, Dca42266, Dca10865, Dca19441, Dca15287, Dca33810, Dca35327, Dca23917, Dca11233, Dca25395, Dca61447, Dca540,
Dca46462, Dca41808, Dca34006, Dca48174, Dca9319, Dca61485, Dca30154, Dca29508, Dca13869, Dca17064, Dca43153, Dca5954, Dca32510, Dca46860, Dca53325, Dca10349, Dca18484, Dca29604, Dca58582, Dca32172, Dca54002, Dca1091, Dca51464, Dca31164, Dca5480,
Dca10502, Dca55070, Dca58337, Dca16760, Dca858, Dca40729, Dca52375, Dca61417, Dca20597, Dca6841, Dca31704, Dca56365, Dca16408, Dca23931, Dca40659, Dca42703, Dca30203, Dca53425, Dca27153, Dca23496, Dca23349, Dca2039, Dca39764, Dca22007, Dca30540,
Dca61375, Dca3032, Dca35929, Dca49798, Dca18926, Dca57679, Dca23725, Dca33957, Dca26516, Dca12315, Dca40827, Dca52395, Dca46092, Dca30974, Dca61726, Dca22818, Dca10927, Dca4574, Dca33619, Dca5248, Dca30081, Dca52093, Dca1854, Dca23302, Dca53695,
Dca38960, Dca36653, Dca61472, Dca10629, Dca57812, Dca683, Dca46920, Dca50505, Dca29222, Dca41507, Dca38714, Dca34351, Dca49919, Dca18959, Dca9740, Dca60219, Dca58247, Dca37709, Dca10471, Dca55099, Dca60320, Dca37927, Dca550, Dca4141, Dca28953,
Dca8185, Dca47962, Dca6985, Dca5086, Dca53263, Dca30455, Dca39573, Dca57856, Dca34525, Dca22562, Dca41727, Dca5598, Dca40539, Dca55235, Dca8378, Dca22195, Dca41777, Dca31544, Dca16859, Dca32263, Dca46171, Dca27678, Dca45913, Dca26213, Dca3798,
Dca45826, Dca42766, Dca30593, Dca26057, Dca62491, Dca34288, Dca6666, Dca30776, Dca19152, Dca53125, Dca13038, Dca27553, Dca23036, Dca24001, Dca3539, Dca47816, Dca27271, Dca41148, Dca17122, Dca58514, Dca60932, Dca28144, Dca33658, Dca12454, Dca47471,
Dca18602, Dca12578, Dca60670, Dca42494, Dca40010, Dca1619, Dca5162, Dca26489, Dca60729, Dca50851, Dca48617, Dca53659, Dca7700, Dca12701, Dca35856, Dca61765, Dca35858, Dca17277, Dca6196, Dca24240, Dca7169, Dca61289, Dca53917, Dca24319, Dca22162,
Dca29109, Dca28809, Dca19289, Dca8365, Dca36604, Dca5575, Dca6381, Dca32998, Dca26753, Dca35116, Dca5237, Dca13572, Dca17381, Dca28965, Dca29407, Dca4649, Dca26224, Dca61818, Dca15479, Dca15240, Dca58878, Dca39684, Dca17348, Dca58235, Dca38589,
Dca23455, Dca28973, Dca46250, Dca10933, Dca26227, Dca56417, Dca3685, Dca59608, Dca31061, Dca20553, Dca54781, Dca55997, Dca45769, Dca43386, Dca47557, Dca1958, Dca22450, Dca20603, Dca11883, Dca1324, Dca40765, Dca6057, Dca8634, Dca33877, Dca22354,
Dca34465, Dca49590, Dca1962, Dca7884, Dca43670, Dca14179, Dca56648, Dca48327, Dca7427, Dca51702, Dca26270, Dca2278, Dca18476, Dca24326, Dca44255, Dca19774, Dca15589, Dca43311, Dca11439, Dca3125, Dca8700, Dca50769, Dca43846, Dca18391, Dca12275,
Dca62276, Dca5233, Dca14479, Dca24463, Dca52597, Dca10608, Dca55006, Dca32499, Dca17044, Dca29947, Dca5632, Dca41133, Dca3979, Dca16824, Dca23359, Dca60028, Dca4869, Dca1518, Dca36916, Dca428, Dca22615, Dca30794, Dca55533, Dca61394, Dca47850,
Dca1107, Dca23015, Dca54358, Dca7814, Dca6812, Dca27198, Dca58814, Dca57072, Dca48367, Dca41679, Dca19392, Dca38843, Dca1627, Dca39366, Dca1583, Dca17593, Dca8872, Dca59197, Dca18530, Dca48133, Dca12118, Dca32604, Dca61367, Dca642, Dca16300,
Dca14657, Dca10628, Dca14354, Dca6156, Dca12821, Dca15863, Dca1557, Dca41002, Dca53031, Dca58022, Dca33317, Dca57203, Dca32274, Dca12252, Dca40423, Dca49320, Dca27505, Dca55263, Dca34902, Dca47347, Dca15599, Dca30886, Dca45927, Dca22488, Dca36104,
Dca19751, Dca3124, Dca42269, Dca56274, Dca43491, Dca23362, Dca58136, Dca33994, Dca61905, Dca28812, Dca59469, Dca45213, Dca12715, Dca32576, Dca30089, Dca37095, Dca20630, Dca51394, Dca32707, Dca35803, Dca48479, Dca30842, Dca42664, Dca61032, Dca19563,
Dca41357, Dca60992, Dca43881, Dca31343, Dca39257, Dca34647, Dca25227, Dca49025, Dca19162, Dca30589, Dca44742, Dca57064, Dca34983, Dca49326, Dca54046, Dca57879, Dca23368, Dca33963, Dca32602, Dca58131, Dca61390, Dca19318, Dca29537, Dca58352, Dca51995,
Dca36856, Dca18087, Dca53949, Dca39801, Dca8906, Dca40893, Dca23616, Dca39716, Dca8359, Dca49290, Dca12320, Dca58902, Dca35118, Dca35249, Dca42255, Dca61875, Dca42030, Dca22835, Dca43138, Dca27423, Dca57301, Dca52143, Dca44600, Dca33870, Dca30316,
Dca47724, Dca3001, Dca7325, Dca16216, Dca941, Dca31330, Dca41801, Dca17282, Dca2589, Dca6353, Dca10683, Dca54725, Dca40511, Dca34059, Dca38282, Dca23731, Dca29945, Dca40223, Dca60451, Dca11732, Dca21013, Dca43012, Dca59113, Dca34526, Dca10105,
Dca48098, Dca54813, Dca7097, Dca17061, Dca4096, Dca51436, Dca32230, Dca1961, Dca41827, Dca19436, Dca47998, Dca31697, Dca54150, Dca12020, Dca48669, Dca60346, Dca17612, Dca48735, Dca33527, Dca5924, Dca34300, Dca5736, Dca49698, Dca23388, Dca14717,
Dca13143, Dca17029, Dca24443, Dca4720, Dca41025, Dca15527, Dca17661, Dca21404, Dca18864, Dca12417, Dca11974, Dca60898, Dca23777, Dca53601, Dca53895, Dca10166, Dca7055, Dca38957, Dca58730, Dca52472, Dca26574, Dca4309, Dca29903, Dca57791, Dca48500,
Dca37617, Dca26246, Dca60727, Dca44490, Dca39594, Dca10246, Dca59383, Dca21085, Dca33876, Dca8384, Dca27419, Dca31871, Dca34060, Dca20374, Dca30246, Dca17531, Dca48570, Dca35542, Dca23535, Dca23320, Dca28941, Dca57664, Dca6367, Dca52956, Dca43813,
Dca35979, Dca59005, Dca47130, Dca56900, Dca24642, Dca56879, Dca31680, Dca45674, Dca41372, Dca7331, Dca42750, Dca47670, Dca38655, Dca36349, Dca37599, Dca25127, Dca20926, Dca25071, Dca15011, Dca24695, Dca24172, Dca12709, Dca48113, Dca24591, Dca59474,
Dca3633, Dca50285, Dca19308, Dca7852, Dca25340, Dca21920, Dca4657, Dca35896, Dca902, Dca21953, Dca29864, Dca16212, Dca9335, Dca36662, Dca39311, Dca39707, Dca12522, Dca41024, Dca4826, Dca30765, Dca25598, Dca52559, Dca61645, Dca7813, Dca3268,
Dca49291, Dca12255, Dca27101, Dca1900, Dca52334, Dca6926, Dca38205, Dca57326, Dca40398, Dca51047, Dca29982, Dca28764, Dca58865, Dca16132, Dca45814, Dca31098, Dca49628, Dca12254, Dca37956, Dca51904, Dca61699, Dca5962, Dca59355, Dca2879, Dca6499,
Dca5226, Dca62003, Dca38027, Dca56363, Dca38977, Dca60910, Dca18081, Dca17191, Dca52418, Dca52860, Dca57581, Dca43196, Dca49884, Dca58887, Dca3796, Dca45621, Dca56766, Dca50442, Dca14850, Dca49134, Dca6765, Dca22200, Dca7370, Dca22058, Dca33575,
Dca43708, Dca1261, Dca31698, Dca11027, Dca38812, Dca32674, Dca23051, Dca53886, Dca39998, Dca16651, Dca16530, Dca35468, Dca50931, Dca53799, Dca35259, Dca45212, Dca29059, Dca4738, Dca36276, Dca1826, Dca31474, Dca49490, Dca55104, Dca43202, Dca8106,
Dca41749, Dca22800, Dca31244, Dca42556, Dca33712, Dca42178, Dca21816, Dca21311, Dca51577, Dca61106, Dca40550, Dca36799, Dca32566, Dca47985, Dca45399, Dca55918, Dca9485, Dca44476, Dca34163, Dca50925, Dca57304, Dca7835, Dca26305, Dca2390, Dca29319,
Dca18394, Dca23059, Dca19063, Dca29344, Dca32489, Dca33548, Dca6248, Dca33765, Dca31247, Dca46396, Dca9185, Dca31088, Dca6719, Dca46559, Dca46493, Dca23633, Dca17570, Dca40386, Dca13000, Dca62555, Dca5732, Dca35081, Dca16828, Dca58762, Dca206,
Dca21892, Dca7397, Dca6152, Dca41423, Dca8682, Dca59887, Dca1434, Dca17275, Dca46868, Dca20499, Dca32676, Dca43742, Dca54935, Dca16450, Dca32037, Dca33776, Dca50895, Dca40718, Dca10066, Dca2120, Dca40785, Dca23415, Dca34806, Dca29687, Dca37693,
Dca27050, Dca28843, Dca745, Dca33772, Dca21864, Dca21837, Dca10191, Dca57353, Dca22097, Dca31703, Dca6199, Dca35577, Dca16284, Dca61293, Dca26561, Dca8704, Dca35270, Dca38970, Dca22794, Dca56005, Dca29696, Dca42398, Dca40984, Dca11766, Dca35404,
Dca47090, Dca4205, Dca23116, Dca11218, Dca3150, Dca49836, Dca24737, Dca32098, Dca12405, Dca41872, Dca47501, Dca48005, Dca2246, Dca37295, Dca2084, Dca7470, Dca7999, Dca9941, Dca25298, Dca38858, Dca42626, Dca10469, Dca37298, Dca18063, Dca51173,
Dca23001, Dca35178, Dca22339, Dca21131, Dca16138, Dca26205, Dca16534, Dca10542, Dca50076, Dca29815, Dca1317, Dca50734, Dca59246, Dca12035, Dca61744, Dca23873, Dca375, Dca977, Dca23849, Dca31209, Dca21616, Dca50266, Dca54393, Dca20390, Dca54332,
Dca40712, Dca22360, Dca60990, Dca33293, Dca60985, Dca23437, Dca118, Dca11309, Dca30958, Dca42420, Dca39375, Dca6889, Dca31807, Dca25295, Dca23622, Dca58856, Dca49824, Dca42031, Dca14749, Dca13394, Dca38727, Dca41496, Dca25502, Dca26781, Dca6167,
Dca36273, Dca43257, Dca53476, Dca13541, Dca40228, Dca19276, Dca16388, Dca62128, Dca54137, Dca6919, Dca44073, Dca26671, Dca16544, Dca18696, Dca7544, Dca30514, Dca16208, Dca42085, Dca24667, Dca18857, Dca33207, Dca27960, Dca7923, Dca2590, Dca56680,
Dca52350, Dca38980, Dca6621, Dca22860, Dca39084, Dca17682, Dca20680, Dca43972, Dca48932, Dca56888, Dca18943, Dca52971, Dca15590, Dca39272, Dca17363, Dca52741, Dca35345, Dca14777, Dca34648, Dca33068, Dca52974, Dca27791, Dca45875, Dca32563, Dca1059,
Dca43163, Dca42089, Dca56887, Dca21611, Dca38840, Dca7218, Dca46714, Dca50923, Dca56881, Dca37105, Dca25258, Dca17643, Dca27978, Dca55963, Dca51543, Dca36327, Dca20325, Dca51355, Dca27483, Dca40439, Dca30121, Dca15962, Dca27220, Dca37887, Dca41110,
Dca21972, Dca25213, Dca13730, Dca22883, Dca16473, Dca22538, Dca7324, Dca29163, Dca2064, Dca34201, Dca22401, Dca41149, Dca29410, Dca42455, Dca50719, Dca7045, Dca42781, Dca5359, Dca31744, Dca49015, Dca3292, Dca57170, Dca45283, Dca44072, Dca34131,
Dca57877, Dca40520, Dca30485, Dca50520, Dca916, Dca44707, Dca16362, Dca38983, Dca44685, Dca33632, Dca56019, Dca25176, Dca14650, Dca13074, Dca47601, Dca14357, Dca46479, Dca53131, Dca38672, Dca7340, Dca35, Dca7980, Dca16650, Dca9359, Dca12549,
Dca31604, Dca26297, Dca17875, Dca1898, Dca55885, Dca2973, Dca34823, Dca30994, Dca55900, Dca50182, Dca282, Dca27865, Dca25429, Dca5973, Dca665, Dca9728, Dca5810, Dca24587, Dca29929, Dca1307, Dca1760, Dca40951, Dca25680, Dca11145, Dca46961,
Dca17645, Dca13958

Regulon: Dca24326 targets
